# Glycosphingolipid biosynthesis - globo and isoglobo series - Rhinichthys klamathensis goyatoka (western speckled dace)
KEGG pathway rkg00603
Organism: Rhinichthys klamathensis goyatoka (western speckled dace) (Eukaryotes > Animals > Fishes > Cypriniformes)
Derived from the reference map by orthology, which does not show that the pathway is active here.
Class: Metabolism > Glycan biosynthesis and metabolism

[Reactions]
- Globotriaosylceramide => Lactosylceramide. H2O + Globotriaosylceramide <=> D-Galactose + Lactosylceramide (R05961, EC 3.2.1.22). Catalysed by alpha-galactosidase: gla (130103933).
- Globoside => Globotriaosylceramide. H2O + Globoside <=> N-Acetyl-D-galactosamine + Globotriaosylceramide (R05963, EC 3.2.1.52). Catalysed by hexosaminidase: hexb (130076340), hexa (130099359).
- (Gal)4 (GalNAc)1 (Glc)1 (GlcNAc)1 (Cer)1 => (Gal)4 (GalNAc)1 (Glc)1 (GlcNAc)1 (LFuc)1 (Cer)1. GDP-L-fucose + G00103 <=> GDP + G00104 (R05904, EC 2.4.1.152). Catalysed by 4-galactosyl-N-acetylglucosaminide 3-alpha-L-fucosyltransferase: fut9a (130101429).
- Galactosylgloboside => Monosialylgalactosylgloboside. CMP-N-acetylneuraminate + Galactosylgloboside <=> CMP + Monosialylgalactosylgloboside (R05967, EC 2.4.3.2). Catalysed by beta-galactoside alpha-2,3-sialyltransferase (sialyltransferase 4B): st3gal2 (130087738).
- Monosialylgalactosylgloboside => V3(NeuAc)2-Gb5Cer. Monosialylgalactosylgloboside + CMP-N-acetylneuraminate <=> V3(NeuAc)2-Gb5Cer + CMP (R13175, EC 2.4.3.8). Catalysed by alpha-N-acetylneuraminate alpha-2,8-sialyltransferase (sialyltransferase 8A): st8sia1 (130092533).
- Forssman antigen => Globoside. H2O + Forssman antigen <=> N-Acetyl-D-galactosamine + Globoside (R05966, EC 3.2.1.49). Catalysed by alpha-N-acetylgalactosaminidase: naga (130077474).
